Pathway: Novobiocin biosynthesis - Kyrpidia spormannii
KEGG pathway kyr00401
Organism: Kyrpidia spormannii (Prokaryotes > Bacteria > Bacilli > Kyrpidia)
The steps and any description are KEGG's general ones. This genome's genes are matched to them by orthology.
Class: Metabolism > Biosynthesis of other secondary metabolites

Reactions
- L-Tyrosine <=> 3-(4-Hydroxyphenyl)pyruvate. L-Tyrosine + 2-Oxoglutarate <=> 3-(4-Hydroxyphenyl)pyruvate + L-Glutamate (R00734, EC 2.6.1.1, 2.6.1.9). Catalysed by aspartate aminotransferase: CVV65_16260; histidinol-phosphate aminotransferase: CVV65_04360.
- Prephenate => 3-(4-Hydroxyphenyl)pyruvate. Prephenate + NAD+ <=> 3-(4-Hydroxyphenyl)pyruvate + CO2 + NADH + H+ (R01728, EC 1.3.1.12). Catalysed by prephenate dehydrogenase: CVV65_07875.
